Riboflavin biosynthesis in Candidatus Nitrosocaldus cavascurensis

Class: Cofactor biosynthesis. Proteins placed by automatic annotation (unreviewed entries).

Sub-pathway: 2-hydroxy-3-oxobutyl phosphate from D-ribulose 5-phosphate
Step 1 of 1: 3,4-dihydroxy-2-butanone-4-phosphate synthase (EC 4.1.99.12). Genes: ribB (NCAV_0051, A0A2K5ANM9)
  D-ribulose 5-phosphate = (2S)-2-hydroxy-3-oxobutyl phosphate + formate + H(+) [RHEA:18457]

Sub-pathway: riboflavin from 2-hydroxy-3-oxobutyl phosphate and 5-amino-6-(D-ribitylamino)uracil
Step 1 of 2: 6,7-dimethyl-8-ribityllumazine synthase (EC 2.5.1.78). Genes: ribH (NCAV_0050, A0A2K5ANN4)
  (2S)-2-hydroxy-3-oxobutyl phosphate + 5-amino-6-(D-ribitylamino)uracil = 6,7-dimethyl-8-(1-D-ribityl)lumazine + phosphate + 2 H2O + H(+) [RHEA:26152]

Not placed at a step:
Member: 2,5-diamino-6-(ribosylamino)-4(3H)-pyrimidinone 5'-phosphate reductase (EC 1.1.1.302). Genes: NCAV_0047 (A0A2K5ANN0)
  2,5-diamino-6-(1-D-ribitylamino)pyrimidin-4(3H)-one 5'-phosphate + NAD(+) = 2,5-diamino-6-(1-D-ribosylamino)pyrimidin-4(3H)-one 5'-phosphate + NADH + H(+) [RHEA:27274]
  2,5-diamino-6-(1-D-ribitylamino)pyrimidin-4(3H)-one 5'-phosphate + NADP(+) = 2,5-diamino-6-(1-D-ribosylamino)pyrimidin-4(3H)-one 5'-phosphate + NADPH + H(+) [RHEA:27278]
